Organism: Vibrio halioticoli NBRC 102217. Proteins placed by automatic annotation (unreviewed entries).

Member: molybdopterin synthase (EC 2.8.1.12). Genes: moaE (VHA01S_084_00070, V5HPY5)
  2 [molybdopterin-synthase sulfur-carrier protein]-C-terminal-Gly-aminoethanethioate + cyclic pyranopterin phosphate + H2O = molybdopterin + 2 [molybdopterin-synthase sulfur-carrier protein]-C-terminal Gly-Gly + 2 H(+) [RHEA:26333]
Member: molybdopterin molybdotransferase (EC 2.10.1.1). Genes: mobB (VHA01S_018_00970, V5F2E2), moeA (VHA01S_008_00140, V5FBF7)
  adenylyl-molybdopterin + molybdate = Mo-molybdopterin + AMP + H(+) [RHEA:35047]
Member: GTP 3',8-cyclase (EC 4.1.99.22). Genes: moaA (VHA01S_084_00110, V5F6F9)
  GTP + AH2 + S-adenosyl-L-methionine = (8S)-3',8-cyclo-7,8-dihydroguanosine 5'-triphosphate + 5'-deoxyadenosine + L-methionine + A + H(+) [RHEA:49576]
Member: cyclic pyranopterin monophosphate synthase (EC 4.6.1.17). Genes: moaC (VHA01S_084_00090, V5FRQ4)
  (8S)-3',8-cyclo-7,8-dihydroguanosine 5'-triphosphate = cyclic pyranopterin phosphate + diphosphate [RHEA:49580]
Other members. Genes: moaB (VHA01S_084_00100, V5FHW4), moaD (VHA01S_084_00080, V5FP20)

Pathway: molybdopterin biosynthesis (cofactor biosynthesis) in Vibrio halioticoli NBRC 102217.
